Lipoprotein biosynthesis (signal peptide cleavage) in Paraburkholderia ultramafica

Class: Protein modification. Proteins placed by automatic annotation (unreviewed entries).

Other members. Genes: lspA (LMG28614_05076, A0A6S7DAC4)
